One subsystem of EMBL GEMs Virgibacillus dakarensis Marseille P3469, a genome-scale metabolic model of Virgibacillus dakarensis Marseille P3469: 53 reactions and 44 genes.
The model file names no subsystems; reactions are grouped by the subsystem or pathway that their identifiers have in BiGG, VMH, KEGG or MetaCyc, so a group may be only a fragment of its pathway.

1. Acetoacetate transport via proton symport
   Acetoacetate [extracellular space] + H+ [extracellular space] <-> Acetoacetate [cytosol] + H+ [cytosol]
   Genes: WP_088052900.1

2. Acetaldehyde reversible transport
   Acetaldehyde [extracellular space] <-> Acetaldehyde [cytosol]
   Genes: none (spontaneous)

3. N-acetylneuraminate proton symport
   N-Acetylneuraminate [extracellular space] + H+ [extracellular space] -> N-Acetylneuraminate [cytosol] + H+ [cytosol]
   Genes: WP_088052779.1

4. 2 oxoglutarate reversible transport via symport
   2-Oxoglutarate [extracellular space] + H+ [extracellular space] <-> 2-Oxoglutarate [cytosol] + H+ [cytosol]
   Genes: WP_088052719.1

5. L alanine reversible transport via proton symport
   L-Alanine [extracellular space] + H+ [extracellular space] <-> L-Alanine [cytosol] + H+ [cytosol]
   Genes: WP_088052061.1 or WP_088052756.1 or WP_088053387.1

6. Alanine-Sodium symporter
   L-Alanine [extracellular space] + Sodium [extracellular space] -> L-Alanine [cytosol] + Sodium [cytosol]
   Genes: WP_088053387.1

7. L arganine reversible transport via proton symport
   L-Arginine [extracellular space] + H+ [extracellular space] -> L-Arginine [cytosol] + H+ [cytosol]
   Genes: WP_088052821.1 or (WP_088052266.1 and WP_088052821.1)

8. ARGtiDF
   L-Arginine [extracellular space] <-> L-Arginine [cytosol]
   Genes: WP_088052821.1

9. Butyrate transport via proton symport, reversible
   Butyrate (n-C4:0) [extracellular space] + H+ [extracellular space] <-> Butyrate (n-C4:0) [cytosol] + H+ [cytosol]
   Genes: WP_088052900.1

10. Benzoate transport (diffusion)
   Benzoate [extracellular space] <-> Benzoate [cytosol]
   Genes: none (spontaneous)

11. Lysine/Cadaverine antiporter
   1,5-Diaminopentane [cytosol] + H+ [extracellular space] + L-Lysine [extracellular space] -> H+ [cytosol] + L-Lysine [cytosol] + 1,5-Diaminopentane [extracellular space]

12. LYStiDF
   L-Lysine [extracellular space] <-> L-Lysine [cytosol]
   Genes: WP_088052821.1

13. Choline transport via proton symport
   Choline [extracellular space] + H+ [extracellular space] <-> Choline [cytosol] + H+ [cytosol]
   Genes: WP_088051509.1

14. CO2 transporter via diffusion
   CO2 [extracellular space] <-> CO2 [cytosol]
   Genes: none (spontaneous)

15. Carnitine/butyrobetaine antiporter
   Gamma-butyrobetaine [cytosol] + L-Carnitine [extracellular space] -> L-Carnitine [cytosol] + Gamma-butyrobetaine [extracellular space]

16. Cytidine transport in via sodium symport
   Cytidine [extracellular space] + Sodium [extracellular space] -> Cytidine [cytosol] + Sodium [cytosol]
   Genes: WP_088049600.1

17. Deoxyadenosine transport in via proton symport
   Deoxyadenosine [extracellular space] + H+ [extracellular space] -> Deoxyadenosine [cytosol] + H+ [cytosol]
   Genes: WP_088049600.1

18. Deoxycytidine transport in via proton symport
   Deoxycytidine [extracellular space] + H+ [extracellular space] -> Deoxycytidine [cytosol] + H+ [cytosol]
   Genes: WP_088049600.1

19. D lactate transport via proton symport
   H+ [extracellular space] + D-Lactate [extracellular space] <-> H+ [cytosol] + D-Lactate [cytosol]
   Genes: WP_088052662.1

20. Deoxyribose transport via ABC system
   ATP [cytosol] + H2O [cytosol] + Deoxyribose [extracellular space] -> ADP [cytosol] + H+ [cytosol] + Phosphate [cytosol] + Deoxyribose [cytosol]
   Genes: WP_088052624.1 and WP_088052625.1 and WP_088052626.1 and WP_088052627.1

21. Deoxyuridine transport in via proton symport
   Deoxyuridine [extracellular space] + H+ [extracellular space] -> Deoxyuridine [cytosol] + H+ [cytosol]
   Genes: WP_088049600.1

22. Glyceraldehyde facilitated diffusion
   D-Glyceraldehyde [extracellular space] <-> D-Glyceraldehyde [cytosol]
   Genes: WP_088052844.1

23. Glycolate transport via proton symport, reversible
   Glycolate [extracellular space] + H+ [extracellular space] <-> Glycolate [cytosol] + H+ [cytosol]
   Genes: WP_088053527.1

24. Glycerol transport via channel
   Glycerol [cytosol] <-> Glycerol [extracellular space]
   Genes: WP_088052844.1

25. Glycine reversible transport via proton symport
   Glycine [extracellular space] + H+ [extracellular space] <-> Glycine [cytosol] + H+ [cytosol]
   Genes: WP_088053387.1

26. Guanine reversible transport via proton symport
   Guanine [extracellular space] + H+ [extracellular space] -> Guanine [cytosol] + H+ [cytosol]
   Genes: WP_088049599.1 or WP_088053240.1

27. H2O transport via diffusion
   H2O [extracellular space] <-> H2O [cytosol]
   Genes: none (spontaneous)

28. H2St
   Hydrogen sulfide [extracellular space] <-> Hydrogen sulfide [cytosol]
   Genes: none (spontaneous)

29. Hypoxanthine reversible transport via proton symport
   H+ [extracellular space] + Hypoxanthine [extracellular space] -> H+ [cytosol] + Hypoxanthine [cytosol]
   Genes: WP_088049599.1 or WP_088053240.1

30. Potassium reversible transport  via proton symport
   H+ [extracellular space] + Potassium [extracellular space] -> H+ [cytosol] + Potassium [cytosol]
   Genes: WP_088050021.1 or (WP_088049986.1 and WP_088050021.1)

31. Lactose transport via proton symport
   H+ [extracellular space] + Lactose [extracellular space] <-> H+ [cytosol] + Lactose [cytosol]

32. L lactate reversible transport via proton symport
   H+ [extracellular space] + L-Lactate [extracellular space] <-> H+ [cytosol] + L-Lactate [cytosol]
   Genes: WP_088053527.1

33. Melibiose transport in via symport
   H+ [extracellular space] + Melibiose [extracellular space] -> H+ [cytosol] + Melibiose [cytosol]

34. Methanol diffusion
   Methanol [extracellular space] <-> Methanol [cytosol]

35. Sodium proton antiporter  HNA is 11
   Sodium [cytosol] + H+ [extracellular space] -> H+ [cytosol] + Sodium [extracellular space]
   Genes: WP_088050290.1 or WP_088050713.1 or WP_088050714.1 or WP_088050715.1 or WP_088050716.1 or WP_088050717.1 or WP_088050718.1 or WP_088052083.1 or WP_088052091.1 or WP_088052294.1 or WP_088053124.1 or WP_088053365.1

36. Ammonia reversible transport
   Ammonium [extracellular space] <-> Ammonium [cytosol]
   Genes: WP_088049776.1 (can also be spontaneous)

37. Nmntp
   H+ [extracellular space] + NMN [extracellular space] -> H+ [cytosol] + NMN [cytosol]

38. NO transport (diffusion)
   Nitric oxide [extracellular space] <-> Nitric oxide [cytosol]

39. O2 transport  diffusion
   O2 [extracellular space] <-> O2 [cytosol]
   Genes: none (spontaneous)

40. Ornithine transport via diffusion
   Ornithine [extracellular space] <-> Ornithine [cytosol]
   Genes: WP_088052821.1

41. Phosphate reversible transport via symport
   H+ [extracellular space] + Phosphate [extracellular space] <-> H+ [cytosol] + Phosphate [cytosol]
   Genes: WP_088049521.1 or WP_088051118.1 or WP_088052916.1

42. Pantothenate reversible transport via proton symport
   H+ [extracellular space] + (R)-Pantothenate [extracellular space] <-> H+ [cytosol] + (R)-Pantothenate [cytosol]
   Genes: WP_088049878.1

43. Pantothenate sodium symporter
   Sodium [extracellular space] + (R)-Pantothenate [extracellular space] <-> Sodium [cytosol] + (R)-Pantothenate [cytosol]
   Genes: WP_088051228.1

44. L proline reversible transport via proton symport
   H+ [extracellular space] + L-Proline [extracellular space] <-> H+ [cytosol] + L-Proline [cytosol]
   Genes: WP_088052605.1 or WP_088052779.1 or WP_088053289.1

45. Na+/Proline-L symporter
   Sodium [extracellular space] + L-Proline [extracellular space] -> Sodium [cytosol] + L-Proline [cytosol]
   Genes: WP_088053289.1

46. L-serine via sodium symport
   Sodium [extracellular space] + L-Serine [extracellular space] -> Sodium [cytosol] + L-Serine [cytosol]
   Genes: WP_088053325.1

47. Spermidine transport out via proton antiport
   Spermidine [cytosol] + H+ [extracellular space] -> H+ [cytosol] + Spermidine [extracellular space]
   Genes: WP_088050929.1

48. Succinate transport via proton symport
   H+ [extracellular space] + Succinate [extracellular space] <-> H+ [cytosol] + Succinate [cytosol]
   Genes: WP_088052851.1

49. Thymidine transport in via sodium symport
   Sodium [extracellular space] + Thymidine [extracellular space] -> Sodium [cytosol] + Thymidine [cytosol]
   Genes: WP_088049600.1

50. L-threonine  via sodium symport
   Sodium [extracellular space] + L-Threonine [extracellular space] -> Sodium [cytosol] + L-Threonine [cytosol]
   Genes: WP_088053325.1

51. Urea transport via facilitate diffusion
   Urea [extracellular space] <-> Urea [cytosol]
   Genes: WP_088052844.1

52. Uridine transport in via proton symport
   H+ [extracellular space] + Uridine [extracellular space] -> H+ [cytosol] + Uridine [cytosol]
   Genes: WP_088049600.1

53. Uridine transport in via sodium symport
   Sodium [extracellular space] + Uridine [extracellular space] -> Sodium [cytosol] + Uridine [cytosol]
   Genes: WP_088049600.1

Genes: WP_088052900.1, WP_088052779.1, WP_088052719.1, WP_088052061.1, WP_088052756.1, WP_088053387.1, WP_088052821.1, WP_088052266.1, WP_088051509.1, WP_088049600.1, WP_088052662.1, WP_088052624.1, WP_088052625.1, WP_088052626.1, WP_088052627.1, WP_088052844.1, WP_088053527.1, WP_088049599.1, WP_088053240.1, WP_088050021.1, WP_088049986.1, WP_088050290.1, WP_088050713.1, WP_088050714.1, WP_088050715.1, WP_088050716.1, WP_088050717.1, WP_088050718.1, WP_088052083.1, WP_088052091.1, WP_088052294.1, WP_088053124.1, WP_088053365.1, WP_088049776.1, WP_088049521.1, WP_088051118.1, WP_088052916.1, WP_088049878.1, WP_088051228.1, WP_088052605.1, WP_088053289.1, WP_088053325.1, WP_088050929.1, WP_088052851.1

Subsystem: Transport, extracellular